# Other types of O-glycan biosynthesis - Xylanimonas cellulosilytica
KEGG pathway xce00514
Organism: Xylanimonas cellulosilytica (Prokaryotes > Bacteria > Actinomycetota > Xylanimonas)
Genes are placed on KEGG's reference pathway by orthology. The organism may not use every step.
Class: Metabolism > Glycan biosynthesis and metabolism

O-linked glycosylation is the attachment of monosaccharides to the hydroxyl groups of amino acids, mostly serine and threonine, and is found in eukaryotes, archaea and bacteria. O-glycans exhibit diverse types of modifications where the innermost monosaccharide is N-acetylgalactosamine (map00512), mannose in mammals (map00515), and others (this map) including N-acetylglucosamine, fucose, glucose, galactose, mannose in yeast and arabinose in plants.

## Reactions
* Dolichyl phosphate D-mannose + [Protein]-L-serine <=> Dolichyl phosphate + G13027 (R07620, EC 2.4.1.109). Catalysed by dolichyl-phosphate-mannose-protein mannosyltransferase: Xcel_2736.
